Tricarboxylic acid cycle in Lichenicola cladoniae

Class: Carbohydrate metabolism. Proteins placed by automatic annotation (unreviewed entries).

Sub-pathway: isocitrate from oxaloacetate
Step 1 of 2: citrate synthase (unknown stereospecificity) (EC 2.3.3.16); citrate (Si)-synthase (EC 2.3.3.1). Genes: gltA (HN018_12910, A0A6M8HR97)
  oxaloacetate + acetyl-CoA + H2O = citrate + CoA + H(+) [RHEA:16845]
Step 1 of 2: citrate synthase (unknown stereospecificity) (EC 2.3.3.16); citrate (Si)-synthase (EC 2.3.3.1); 2-methylcitrate synthase (EC 2.3.3.5). Genes: prpC (HN018_00010, A0A6M8GXN1)
  oxaloacetate + acetyl-CoA + H2O = citrate + CoA + H(+) [RHEA:16845]
  propanoyl-CoA + oxaloacetate + H2O = (2S,3S)-2-methylcitrate + CoA + H(+) [RHEA:23780]
Step 2 of 2: aconitate hydratase (EC 4.2.1.3); 2-methylisocitrate dehydratase (EC 4.2.1.99). Genes: acnA (HN018_02305, A0A6M8HGP3)
  citrate = D-threo-isocitrate [RHEA:10336]
  (2S,3R)-3-hydroxybutane-1,2,3-tricarboxylate = 2-methyl-cis-aconitate + H2O [RHEA:17941]

Sub-pathway: succinate from succinyl-CoA (ligase route)
Step 1 of 1: succinate--CoA ligase (ADP-forming) (EC 6.2.1.5); succinate--CoA ligase (GDP-forming) (EC 6.2.1.4). Genes: sucD (HN018_16460, A0A6M8HSU0)
  succinate + ATP + CoA = succinyl-CoA + ADP + phosphate [RHEA:17661]
  GTP + succinate + CoA = succinyl-CoA + GDP + phosphate [RHEA:22120]
Step 1 of 1: succinate--CoA ligase (ADP-forming) (EC 6.2.1.5); succinate--CoA ligase (GDP-forming) (EC 6.2.1.4); malate--CoA ligase (EC 6.2.1.9). Genes: sucC (HN018_16455, A0A6M8HSC1)
  succinate + ATP + CoA = succinyl-CoA + ADP + phosphate [RHEA:17661]
  GTP + succinate + CoA = succinyl-CoA + GDP + phosphate [RHEA:22120]
  (S)-malate + ATP + CoA = (S)-malyl-CoA + ADP + phosphate [RHEA:26193]

Sub-pathway: fumarate from succinate (eukaryal route)
Step 1 of 1: succinate dehydrogenase (EC 1.3.5.1). Genes: HN018_02600 (A0A6M8HL67), HN018_02595 (A0A6M8HL68)
  a quinone + succinate = fumarate + a quinol [RHEA:40523]

Sub-pathway: (S)-malate from fumarate
Step 1 of 1: fumarate hydratase (EC 4.2.1.2). Genes: fumC (HN018_16945, A0A6M8HT03)
  (S)-malate = fumarate + H2O [RHEA:12460]

Not placed at a step:
Other members. Genes: sdhD (HN018_02605, A0A6M8HL69)
